Lipopolysaccharide biosynthesis in Pandoraea communis

Class: Bacterial outer membrane biogenesis. Proteins placed by automatic annotation (unreviewed entries).

Member: 3-deoxy-8-phosphooctulonate synthase (EC 2.5.1.55). Genes: kdsA (PCO31111_01870, A0A5E4U6D2)
  D-arabinose 5-phosphate + phosphoenolpyruvate + H2O = 3-deoxy-alpha-D-manno-2-octulosonate-8-phosphate + phosphate [RHEA:14053]
